Protein translocation > peroxisome > importomer translocation system > cargo-receptor system > component Pex5
Solanum lycopersicum, MapMan bin assignment (MapMan store resource 539)

Identifier: 23.4.1.1.1
Parent bin: Protein translocation > peroxisome > importomer translocation system > cargo-receptor system

Genes assigned to this bin (1):
- LOC101251822 (peroxisome biogenesis protein 5)
